A KEGG organism pathway
Organism: Pseudooceanicola spongiae (Prokaryotes > Bacteria > Alphaproteobacteria > Pseudooceanicola)
Genes are placed on KEGG's reference pathway by orthology. The organism may not use every step.

Reaction sequence 1:
Step 1: D-Glucose 1-phosphate => dTDP-glucose. dTTP + D-Glucose 1-phosphate <=> Diphosphate + dTDP-glucose (R02328, EC 2.7.7.24). Catalysed by glucose-1-phosphate thymidylyltransferase: rfbA (F3W81_12380).
Step 2: dTDP-glucose => dTDP-4-oxo-6-deoxy-D-glucose. dTDP-glucose <=> dTDP-4-oxo-6-deoxy-D-glucose + H2O (R06513, EC 4.2.1.46). Catalysed by dTDP-glucose 4,6-dehydratase: rfbB (F3W81_12390).
Step 3: dTDP-4-oxo-6-deoxy-D-glucose <=> dTDP-4-dehydro-beta-L-rhamnose (R06514, EC 5.1.3.13). Catalysed by dTDP-4-dehydrorhamnose 3,5-epimerase: rfbC (F3W81_12395).
Step 4: dTDP-4-dehydro-beta-L-rhamnose => dTDP-L-rhamnose. dTDP-L-rhamnose + NADP+ <=> dTDP-4-dehydro-beta-L-rhamnose + NADPH + H+ (R02777, EC 1.1.1.133). Catalysed by dTDP-4-dehydrorhamnose reductase: rfbD (F3W81_12385).

Further reactions:
  D-Glucose 1-phosphate <=> D-Glucose 6-phosphate (R08639, EC 5.4.2.2). Catalysed by phosphomannomutase / phosphoglucomutase: F3W81_14545.
  1D-myo-Inositol 3-phosphate => myo-Inositol. 1D-myo-Inositol 3-phosphate + H2O <=> myo-Inositol + Orthophosphate (R01187, EC 3.1.3.25). Catalysed by myo-inositol-1(or 4)-monophosphatase: F3W81_08580, F3W81_15995, F3W81_18535.
  D-Glucose => D-Glucose 6-phosphate. ATP + D-Glucose <=> ADP + D-Glucose 6-phosphate (R00299, EC 2.7.1.2). Catalysed by glucokinase: F3W81_07845.

Name of this pathway: Streptomycin biosynthesis - Pseudooceanicola spongiae
KEGG pathway pshq00521
Class: Metabolism > Biosynthesis of other secondary metabolites

Modules complete in this genome:
  dTDP-L-Rha biosynthesis, Glc-1P => dTDP-L-Rha (M00793)
